Organism: Caviibacterium pharyngocola. Proteins placed by automatic annotation (unreviewed entries).

Member: dTDP-4-dehydrorhamnose reductase (EC 1.1.1.133). Genes: rfbD (CVP04_03785, A0A2M8RX79)
  dTDP-beta-L-rhamnose + NADP(+) = dTDP-4-dehydro-beta-L-rhamnose + NADPH + H(+) [RHEA:21796]
Member: UDP-N-acetylglucosamine--undecaprenyl-phosphate N-acetylglucosaminephosphotransferase (EC 2.7.8.33). Genes: wecA (CVP04_00385, A0A2M8RZ85)
  di-trans,octa-cis-undecaprenyl phosphate + UDP-N-acetyl-alpha-D-glucosamine = N-acetyl-alpha-D-glucosaminyl-di-trans,octa-cis-undecaprenyl diphosphate + UMP [RHEA:28090]

Pathway: LPS O-antigen biosynthesis (bacterial outer membrane biogenesis) in Caviibacterium pharyngocola.
